A KEGG organism pathway
Organism: Laribacter hongkongensis (Prokaryotes > Bacteria > Betaproteobacteria > Laribacter)
The steps and any description are KEGG's general ones. This genome's genes are matched to them by orthology.
Only part of this genome's gene assignments is listed here.

[Reactions]
Malonyl-CoA + Acyl-carrier protein => Malonyl-[acyl-carrier protein]. Malonyl-CoA + Acyl-carrier protein <=> CoA + Malonyl-[acyl-carrier protein] (R01626, EC 2.3.1.39). Catalysed by [acyl-carrier-protein] S-malonyltransferase: fabD (LHK_00571).
Apo-[acyl-carrier protein] => Acyl-carrier protein. CoA + Apo-[acyl-carrier protein] <=> Adenosine 3',5'-bisphosphate + Acyl-carrier protein (R01625, EC 2.7.8.7). Catalysed by holo-[acyl-carrier protein] synthase: acpS (LHK_01469).

The pathway described above: Mycolic acid biosynthesis - Laribacter hongkongensis
KEGG pathway lhk00074
Class: Metabolism > Lipid metabolism
